Lipoprotein biosynthesis (diacylglyceryl transfer) in Niallia taxi

Class: Protein modification. Proteins placed by automatic annotation (unreviewed entries).

Member: phosphatidylglycerol--prolipoprotein diacylglyceryl transferase (EC 2.5.1.145). Genes: lgt (EM808_19300, A0A3S2TVK0), lgt (EM808_10480, A0A3S3SKV4)
  L-cysteinyl-[prolipoprotein] + a 1,2-diacyl-sn-glycero-3-phospho-(1'-sn-glycerol) = an S-1,2-diacyl-sn-glyceryl-L-cysteinyl-[prolipoprotein] + sn-glycerol 1-phosphate + H(+) [RHEA:56712]
